Protein translocation > chloroplast > thylakoid membrane Sec1 translocation system > component SecE1
Prasinoderma coloniale, MapMan bin assignment (PLAZA 5.0)

Identifier: 23.1.5.3
Parent bin: Protein translocation > chloroplast > thylakoid membrane Sec1 translocation system

Genes assigned to this bin (1):
- PRCOL_00000117
